# Bacterial secretion system - Nocardia terpenica
KEGG pathway ntp03070
Organism: Nocardia terpenica (Prokaryotes > Bacteria > Actinomycetota > Nocardia)
The steps and any description are KEGG's general ones. This genome's genes are matched to them by orthology.
Class: Environmental Information Processing > Membrane transport

Genes
  secD (CRH09_22900): protein translocase subunit SecD [K03072]
  secF (CRH09_22895): protein translocase subunit SecF [K03074]
  CRH09_36610: preprotein translocase subunit SecE [K03073]
  CRH09_22185: preprotein translocase subunit SecG [K03075]
  CRH09_05395: preprotein translocase subunit SecY [K03076]
  CRH09_23955: preprotein translocase subunit SecY [K03076]
  yajC (CRH09_22905): preprotein translocase subunit YajC [K03210]
  CRH09_07495: membrane protein insertase YidC [K03217]
  CRH09_39555: membrane protein insertase YidC [K03217]
  CRH09_32005: accessory Sec system translocase SecA2 [K03070; EC 7.4.2.8]
  CRH09_32510: preprotein translocase subunit SecA [K03070; EC 7.4.2.8]
  CRH09_28025: signal recognition particle-docking protein FtsY [K03110]
  CRH09_28000: signal recognition particle protein [K03106; EC 3.6.5.4]
  CRH09_17365: twin-arginine translocase TatA/TatE family subunit [K03116]
  tatB (CRH09_33410): twin-arginine translocase subunit TatB [K03117]
  tatC (CRH09_17370): twin-arginine translocase subunit TatC [K03118]
